MapMan bin: Chromatin organisation > nucleosome remodeling > SWR1 chromatin remodeling complex > component SWC6
Species: Cardamine hirsuta
Database: MapMan bin assignment (PLAZA 5.0)
Identifier: 12.4.4.3
Parent bin: Chromatin organisation > nucleosome remodeling > SWR1 chromatin remodeling complex

Genes assigned to this bin (1):
- CARHR272280
